A KEGG organism pathway
Organism: Pseudomonas fluorescens SBW25 (Prokaryotes > Bacteria > other Gammaproteobacteria > Pseudomonas)
Derived from the reference map by orthology, which does not show that the pathway is active here.

## Reaction sequence 1
Step 1: L-Tyrosine <=> 3-(4-Hydroxyphenyl)pyruvate. L-Tyrosine + 2-Oxoglutarate <=> 3-(4-Hydroxyphenyl)pyruvate + L-Glutamate (R00734, EC 2.6.1.1, 2.6.1.57, 2.6.1.9). Catalysed by aspartate aminotransferase: PFLU_2233, PFLU_3176, PFLU_4027, PFLU_4293; aspartate aminotransferase: PFLU_4460; histidinol-phosphate aminotransferase: PFLU_0897, hisC (PFLU_1646), PFLU_5135; aromatic-amino-acid transaminase: PFLU_4209.
Step 2: 3-(4-Hydroxyphenyl)pyruvate => Homogentisate. 3-(4-Hydroxyphenyl)pyruvate + Oxygen <=> Homogentisate + CO2 (R02521, EC 1.13.11.27). Catalysed by 4-hydroxyphenylpyruvate dioxygenase: PFLU_2997.
Step 3: Homogentisate => 4-Maleylacetoacetate. Homogentisate + Oxygen <=> 4-Maleylacetoacetate (R02519, EC 1.13.11.5). Catalysed by homogentisate 1,2-dioxygenase: hmgA (PFLU_1025).
Step 4: 4-Maleylacetoacetate <=> 4-Fumarylacetoacetate (R03181, EC 5.2.1.2). Catalysed by maleylacetoacetate isomerase: PFLU_1027.
Step 5: 4-Fumarylacetoacetate => Acetoacetate + Fumarate. Acetoacetate + Fumarate <=> 4-Fumarylacetoacetate + H2O (R01364, EC 3.7.1.2). Catalysed by fumarylacetoacetase: PFLU_1026; fumarylacetoacetate (FAA) hydrolase: PFLU_1951.

## Reaction sequence 2
Step 1: 3,4-Dihydroxyphenylacetate <=> 2-Hydroxy-5-carboxymethylmuconate semialdehyde. 3,4-Dihydroxyphenylacetate + Oxygen <=> 2-Hydroxy-5-carboxymethylmuconate semialdehyde (R03303, EC 1.13.11.15). Catalysed by 3,4-dihydroxyphenylacetate 2,3-dioxygenase: PFLU_3272.
Step 2: 2-Hydroxy-5-carboxymethylmuconate semialdehyde <=> 5-Carboxymethyl-2-hydroxymuconate. 2-Hydroxy-5-carboxymethylmuconate semialdehyde + NAD+ + H2O <=> 5-Carboxymethyl-2-hydroxymuconate + NADH + H+ (R04418, EC 1.2.1.60). Catalysed by 5-carboxymethyl-2-hydroxymuconic-semialdehyde dehydrogenase: PFLU_3271.
Step 3: 5-Carboxymethyl-2-hydroxymuconate <=> 5-Carboxy-2-oxohept-3-enedioate (R04379, EC 5.3.3.10). Catalysed by 5-carboxymethyl-2-hydroxymuconate isomerase: PFLU_1499, PFLU_2285, PFLU_3273.
Step 4: 5-Carboxy-2-oxohept-3-enedioate => 2-Hydroxyhepta-2,4-dienedioate. 5-Carboxy-2-oxohept-3-enedioate <=> 2-Hydroxyhepta-2,4-dienedioate + CO2 (R04380, EC 4.1.1.68). Catalysed by 5-oxopent-3-ene-1,2,5-tricarboxylate decarboxylase / 2-hydroxyhepta-2,4-diene-1,7-dioate isomerase: PFLU_3269, PFLU_3270.
Step 5: 2-Hydroxyhepta-2,4-dienedioate <=> 2-Oxohept-3-enedioate. 2-Oxohept-3-enedioate <=> 2-Hydroxyhepta-2,4-dienedioate (R04134, EC 5.3.3.-). Catalysed by 5-oxopent-3-ene-1,2,5-tricarboxylate decarboxylase / 2-hydroxyhepta-2,4-diene-1,7-dioate isomerase: PFLU_3269, PFLU_3270.

## Further reactions
  3,4-Dihydroxyphenylacetaldehyde => 3,4-Dihydroxyphenylacetate. 3,4-Dihydroxyphenylacetaldehyde + NAD+ + H2O <=> 3,4-Dihydroxyphenylacetate + NADH + H+ (R03300, EC 1.2.1.39). Catalysed by phenylacetaldehyde dehydrogenase: PFLU_3086, PFLU_3097, PFLU_3291.
  Tyramine => 4-Hydroxyphenylacetaldehyde. Tyramine + H2O + Oxygen <=> 4-Hydroxyphenylacetaldehyde + Ammonia + Hydrogen peroxide (R02382, EC 1.4.3.4, 1.4.3.-). Catalysed by monoamine oxidase: PFLU_4065; tyramine oxidase subunit A: PFLU_3070; tyramine oxidase subunit B: PFLU_3072.
  4-Hydroxyphenylacetaldehyde <=> 4-Hydroxyphenylacetate. 4-Hydroxyphenylacetaldehyde + NAD+ + H2O <=> 4-Hydroxyphenylacetate + NADH + H+ (R02695, EC 1.2.1.39). Catalysed by phenylacetaldehyde dehydrogenase: PFLU_3086, PFLU_3097, PFLU_3291.
  3-Fumarylpyruvate => Pyruvate + Fumarate. 3-Fumarylpyruvate + H2O <=> Fumarate + Pyruvate (R01085, EC 3.7.1.20). Catalysed by fumarylpyruvate hydrolase: PFLU_2602.
  4-Hydroxyphenylacetate => 3,4-Dihydroxyphenylacetate. 4-Hydroxyphenylacetate + Oxygen + NADH + H+ <=> 3,4-Dihydroxyphenylacetate + NAD+ + H2O (R02698, EC 1.14.14.9). Catalysed by 4-hydroxyphenylacetate 3-hydroxylase, reductase component: PFLU_3289; 4-hydroxyphenylacetate 3-monooxygenase: PFLU_3290.
  2-Hydroxyhepta-2,4-dienedioate => 2,4-Dihydroxyhept-2-enedioate. 2-Hydroxyhepta-2,4-dienedioate + H2O <=> 2,4-Dihydroxyhept-2-enedioate (R06897, EC 4.2.1.-). Catalysed by 2-oxo-hept-3-ene-1,7-dioate hydratase: PFLU_3275.
  2,4-Dihydroxyhept-2-enedioate => Succinate semialdehyde. Succinate semialdehyde + Pyruvate <=> 2,4-Dihydroxyhept-2-enedioate (R01647, EC 4.1.2.52). Catalysed by 4-hydroxy-2-oxoheptanedioate aldolase: PFLU_3276.
  Succinate semialdehyde => Succinate. Succinate semialdehyde + NAD+ + H2O <=> Succinate + NADH + H+ (R00713, EC 1.2.1.16). Catalysed by succinate-semialdehyde dehydrogenase / glutarate-semialdehyde dehydrogenase: gabD (PFLU_0180), gabD2 (PFLU_1938), PFLU_4039.
  Succinate semialdehyde => Succinate. Succinate semialdehyde + NADP+ + H2O <=> Succinate + NADPH + H+ (R00714, EC 1.2.1.16, 1.2.1.79). Catalysed by succinate-semialdehyde dehydrogenase / glutarate-semialdehyde dehydrogenase: gabD, gabD2, PFLU_4039.
  2-Oxohept-3-enedioate => 2,4-Dihydroxyhept-2-enedioate. 2-Oxohept-3-enedioate + H2O <=> 2,4-Dihydroxyhept-2-enedioate (R04132, EC 4.2.1.-). Catalysed by 2-oxo-hept-3-ene-1,7-dioate hydratase: PFLU_3275.
  Dopamine => 3,4-Dihydroxyphenylacetaldehyde. Dopamine + H2O + Oxygen <=> 3,4-Dihydroxyphenylacetaldehyde + Ammonia + Hydrogen peroxide (R04300, EC 1.4.3.4, 1.4.3.-). Catalysed by monoamine oxidase: PFLU_4065; tyramine oxidase subunit A: PFLU_3070; tyramine oxidase subunit B: PFLU_3072.
  3-Methoxytyramine => 3-Methoxy-4-hydroxyphenylacetaldehyde. 3-Methoxytyramine + H2O + Oxygen <=> 3-Methoxy-4-hydroxyphenylacetaldehyde + Hydrogen peroxide + Ammonia (R04890, EC 1.4.3.4). Catalysed by monoamine oxidase: PFLU_4065.
  L-Noradrenaline => 3,4-Dihydroxymandelaldehyde. L-Noradrenaline + H2O + Oxygen <=> 3,4-Dihydroxymandelaldehyde + Ammonia + Hydrogen peroxide (R02532, EC 1.4.3.4). Catalysed by monoamine oxidase: PFLU_4065.
  L-Normetanephrine => 3-Methoxy-4-hydroxyphenylglycolaldehyde. L-Normetanephrine + H2O + Oxygen <=> 3-Methoxy-4-hydroxyphenylglycolaldehyde + Ammonia + Hydrogen peroxide (R04893, EC 1.4.3.4). Catalysed by monoamine oxidase: PFLU_4065.
  L-Adrenaline => 3,4-Dihydroxymandelaldehyde. L-Adrenaline + H2O + Oxygen <=> 3,4-Dihydroxymandelaldehyde + Methylamine + Hydrogen peroxide (R02919, EC 1.4.3.4). Catalysed by monoamine oxidase: PFLU_4065.
  L-Metanephrine => 3-Methoxy-4-hydroxyphenylglycolaldehyde. L-Metanephrine + H2O + Oxygen <=> 3-Methoxy-4-hydroxyphenylglycolaldehyde + Hydrogen peroxide + Methylamine (R04894, EC 1.4.3.4). Catalysed by monoamine oxidase: PFLU_4065.
  3,4-Dihydroxyphenylethyleneglycol <=> 3,4-Dihydroxymandelaldehyde. 3,4-Dihydroxyphenylethyleneglycol + NAD+ <=> 3,4-Dihydroxymandelaldehyde + NADH + H+ (R04880, EC 1.1.1.1). Catalysed by alcohol dehydrogenase: PFLU_4115; S-(hydroxymethyl)glutathione dehydrogenase / alcohol dehydrogenase: adhC (PFLU_1295); alcohol dehydrogenase: PFLU_1412.

## Compounds on the reference map, across all species
Pyruvate; Succinate; L-Tyrosine; Fumarate; Phenol; Acetoacetate; Succinate semialdehyde; 3,4-Dihydroxy-L-phenylalanine; Tyramine; Hydroquinone; Homogentisate; L-Noradrenaline; 2,5-Dihydroxybenzoate; 4-Hydroxyphenylacetate; L-Adrenaline; 4-Coumarate; Dopaquinone; 4-Maleylacetoacetate; 3,5-Diiodo-L-tyrosine; 4-Fumarylacetoacetate; 3,4-Dihydroxyphenylacetate; 3-(4-Hydroxyphenyl)pyruvate; Maleic acid; L-Dopachrome; Thyroxine; Rosmarinate; Maleylpyruvate; N-Methyltyramine; Triiodothyronine; 3-Fumarylpyruvate; 3-Iodo-L-tyrosine; 2-Oxohept-3-enedioate; 4-Chlorophenylacetate; Dopamine; 4-Hydroxyphenylacetaldehyde; (R)-3-(4-Hydroxyphenyl)lactate; 3,4-Dihydroxyphenylacetaldehyde; 3-(3,4-Dihydroxyphenyl)pyruvate; 5-Carboxy-2-oxohept-3-enedioate; 5,6-Dihydroxyindole-2-carboxylate; 5-Carboxymethyl-2-hydroxymuconate; 3-Amino-3-(4-hydroxyphenyl)propanoate; 2-Hydroxy-5-carboxymethylmuconate semialdehyde; 4-(L-Alanin-3-yl)-2-hydroxy-cis,cis-muconate 6-semialdehyde; 5-(L-Alanin-3-yl)-2-hydroxy-cis,cis-muconate 6-semialdehyde; 4-Hydroxyphenylacetyl-CoA; 2-Hydroxy-3-(4-hydroxyphenyl)propenoate; 3,4-Dihydroxyphenylethyleneglycol; 3,4-Dihydroxymandelaldehyde; 5,6-Dihydroxyindole; Indole-5,6-quinone; 3,4-Dihydroxymandelate; 3-Methoxy-4-hydroxyphenylacetaldehyde; Homovanillate; 3-Methoxy-4-hydroxyphenylglycolaldehyde; 3-Methoxy-4-hydroxymandelate; Gentisate aldehyde; 3-Methoxytyramine; L-Metanephrine; L-Normetanephrine; 3-Hydroxyphenylacetate; 3-Methoxy-4-hydroxyphenylethyleneglycol; 4-Hydroxyphenylacetylglutamic acid; p-Hydroxyphenylacetylglycine; 2-Hydroxyhepta-2,4-dienedioate; 2-Carboxy-2,3-dihydro-5,6-dihydroxyindole; 4-Hydroxyphenylethanol; Salidroside; Stizolobate; Stizolobinate; Hordenine; 2,4-Dihydroxyhept-2-enedioate; 3,4-Dihydroxyphenylpropanoate; Cysteinyldopa; Phaeomelanin; Eumelanin; 5,6-Indolequinone-2-carboxylic acid; (R)-3-(3,4-Dihydroxyphenyl)lactate

Name of this pathway: Tyrosine metabolism - Pseudomonas fluorescens SBW25
KEGG pathway pfs00350
Class: Metabolism > Amino acid metabolism

## Modules complete in this genome
  Tyrosine degradation, tyrosine => homogentisate (M00044)
  Homoprotocatechuate degradation, homoprotocatechuate => 2-oxohept-3-enedioate (M00533)

## Related pathways
  Citrate cycle (TCA cycle); Phenylalanine metabolism; Phenylalanine, tyrosine and tryptophan biosynthesis; Pyruvate metabolism; Butanoate metabolism
